Cyanoamino acid metabolism - Flavobacterium johnsoniae UW101
KEGG pathway fjo00460
Organism: Flavobacterium johnsoniae UW101 (Prokaryotes > Bacteria > Bacteroidota > Flavobacterium)
Projected from a reference pathway through KEGG orthologs, so not all of it need apply to this organism.
Class: Metabolism > Metabolism of other amino acids

[Reactions]
L-Asparagine => L-Aspartate. L-Asparagine + H2O <=> L-Aspartate + Ammonia (R00485, EC 3.5.1.1). Catalysed by L-asparaginase: Fjoh_1280.
3-Cyano-L-alanine => gamma-Glutamyl-beta-cyanoalanine. 3-Cyano-L-alanine + L-Glutamate <=> gamma-Glutamyl-beta-cyanoalanine + H2O (R03970, EC 2.3.2.2). Catalysed by gamma-glutamyltranspeptidase / glutathione hydrolase: Fjoh_4506.
3-Aminopropiononitrile => gamma-Glutamyl-beta-aminopropiononitrile. 3-Aminopropiononitrile + L-Glutamate <=> gamma-Glutamyl-beta-aminopropiononitrile + H2O (R03971, EC 2.3.2.2). Catalysed by gamma-glutamyltranspeptidase / glutathione hydrolase: Fjoh_4506.
Dhurrin => (S)-4-Hydroxymandelonitrile. Dhurrin + H2O <=> (S)-4-Hydroxymandelonitrile + beta-D-Glucose (R10035, EC 3.2.1.21). Catalysed by beta-glucosidase: Candidate beta-glycosidase (Fjoh_0775), Candidate beta-glycosidase (Fjoh_1564), Candidate beta-glucosidase (Fjoh_1567), Candidate beta-glycosidase (Fjoh_2042), Candidate beta-glycosidase (Fjoh_3389), Candidate beta-glucosidase (Fjoh_3392), Candidate beta-glucosidase (Fjoh_3521), Candidate beta-glucosidase (Fjoh_3861), Candidate beta-xylosidase (Fjoh_3874), Candidate beta-xylosidase (Fjoh_3883), Candidate beta-glucosidase (Fjoh_4963); beta-glucosidase: Candidate Beta-glucosidase (Fjoh_4857).
Glycine <=> L-Serine. 5,10-Methylenetetrahydrofolate + Glycine + H2O <=> Tetrahydrofolate + L-Serine (R00945, EC 2.1.2.1). Catalysed by glycine hydroxymethyltransferase: glyA (Fjoh_3410).
Prunasin => Mandelonitrile. Prunasin + H2O <=> Mandelonitrile + D-Glucose (R02558, EC 3.2.1.21). Catalysed by beta-glucosidase: Candidate beta-glycosidase, Candidate beta-glucosidase, Candidate beta-xylosidase; beta-glucosidase: Candidate Beta-glucosidase.
Amygdalin => Prunasin. Prunasin + D-Glucose <=> Amygdalin + H2O (R02985, EC 3.2.1.21). Catalysed by beta-glucosidase: Candidate beta-glycosidase, Candidate beta-glucosidase, Candidate beta-xylosidase; beta-glucosidase: Candidate Beta-glucosidase.
Lotaustralin => (2R)-2-Hydroxy-2-methylbutanenitrile. Lotaustralin + H2O <=> (2R)-2-Hydroxy-2-methylbutanenitrile + beta-D-Glucose (R10039, EC 3.2.1.21). Catalysed by beta-glucosidase: Candidate beta-glycosidase, Candidate beta-glucosidase, Candidate beta-xylosidase; beta-glucosidase: Candidate Beta-glucosidase.
Linamarin => Acetone cyanohydrin. Linamarin + H2O <=> Acetone cyanohydrin + beta-D-Glucose (R10040, EC 3.2.1.21). Catalysed by beta-glucosidase: Candidate beta-glycosidase, Candidate beta-glucosidase, Candidate beta-xylosidase; beta-glucosidase: Candidate Beta-glucosidase.
